L-lysine degradation via saccharopine pathway in Colletotrichum sojae

Class: Amino-acid degradation. Proteins placed by automatic annotation (unreviewed entries).

Other members. Genes: CSOJ01_05995 (A0A8H6JDK7), CSOJ01_03667 (A0A8H6JLI4)
